Lacto-N-neotetraose biosynthesis in Chitinibacter bivalviorum

Class: Glycan metabolism. Proteins placed by automatic annotation (unreviewed entries).

Other members. Genes: HQ393_05745 (A0A7H9BGX3)
